2-deoxy-D-ribose 1-phosphate degradation in Acetanaerobacterium elongatum

Class: Carbohydrate degradation. Proteins placed by automatic annotation (unreviewed entries).

Sub-pathway: D-glyceraldehyde 3-phosphate and acetaldehyde from 2-deoxy-alpha-D-ribose 1-phosphate
Step 2 of 2: deoxyribose-phosphate aldolase (EC 4.1.2.4). Genes: deoC (SAMN05192585_10848, A0A1G9XEB1)
  2-deoxy-D-ribose 5-phosphate = D-glyceraldehyde 3-phosphate + acetaldehyde [RHEA:12821]
